(R)-pantothenate biosynthesis in Chitinophaga japonensis

Class: Cofactor biosynthesis. Proteins placed by automatic annotation (unreviewed entries).

Sub-pathway: (R)-pantoate from 3-methyl-2-oxobutanoate
Step 1 of 2: 3-methyl-2-oxobutanoate hydroxymethyltransferase (EC 2.1.2.11). Genes: panB (LX66_5004, A0A562SME2)
  (6R)-5,10-methylene-5,6,7,8-tetrahydrofolate + 3-methyl-2-oxobutanoate + H2O = 2-dehydropantoate + (6S)-5,6,7,8-tetrahydrofolate [RHEA:11824]

Sub-pathway: beta-alanine from L-aspartate
Step 1 of 1: aspartate 1-decarboxylase (EC 4.1.1.11). Genes: panD (LX66_5000, A0A562SMH4)
  L-aspartate + H(+) = beta-alanine + CO2 [RHEA:19497]

Sub-pathway: (R)-pantothenate from (R)-pantoate and beta-alanine
Step 1 of 1: pantoate--beta-alanine ligase (AMP-forming) (EC 6.3.2.1). Genes: panC (LX66_4999, A0A562SM59)
  (R)-pantoate + beta-alanine + ATP = (R)-pantothenate + AMP + diphosphate + H(+) [RHEA:10912]
